Acarbose and validamycin biosynthesis - Xanthomonas citri subsp. citri 306
KEGG pathway xac00525
Organism: Xanthomonas citri subsp. citri 306 (Prokaryotes > Bacteria > other Gammaproteobacteria > Xanthomonas)
Projected from a reference pathway through KEGG orthologs, so not all of it need apply to this organism.
Class: Metabolism > Biosynthesis of other secondary metabolites

[Reactions]
- D-Glucose 1-phosphate => dTDP-glucose. dTTP + D-Glucose 1-phosphate <=> Diphosphate + dTDP-glucose (R02328, EC 2.7.7.24). Catalysed by glucose-1-phosphate thymidylyltransferase: rmlA (XAC3584).
- dTDP-glucose => dTDP-4-oxo-6-deoxy-D-glucose. dTDP-glucose <=> dTDP-4-oxo-6-deoxy-D-glucose + H2O (R06513, EC 4.2.1.46). Catalysed by dTDP-glucose 4,6-dehydratase: rmlB (XAC3585).

[Compounds on the reference map, across all species]
D-Glucose 1-phosphate; dTDP-glucose; dTDP-4-amino-4,6-dideoxy-D-glucose; Acarbose; dTDP-4-oxo-6-deoxy-D-glucose; Validamycin A; 2-epi-5-epi-Valiolone; 2-epi-5-epi-Valiolone 7-phosphate; 5-epi-Valiolone 7-phosphate; 5-epi-Valiolone; 2-Keto-5-epi-valiolone; Valienone; Valienone 7-phosphate; Salbostatin; Cetoniacytone A; Validoxylamine A; alpha-D-Sedoheptulopyranose 7-phosphate; Acarbose 7IV-phosphate; 5-epi-Valiolol 7-phosphate; 1-epi-Valienol 7-phosphate; 1,7-Diphospho-1-epi-valienol; NDP-1-epi-valienol 7-phosphate; dTDP-acarviose-7-phosphate; 1-epi-Valienol 1-phosphate; NDP-1-epi-valienol; Salbostatin 6'-phosphate; Validamine 7-phosphate; Validone 7-phosphate; Validoxylamine A 7'-phosphate; 2-Amino-5-epi-valiolone; 2-Aminovalienone; Cetoniacytone B; Validamycin B; Valienol 1-phosphate; GDP-valienol; Valienol 7-phosphate

[Related pathways]
- Pentose phosphate pathway; Amino sugar and nucleotide sugar metabolism
